One subsystem of Path2Models BMID000000140829, a genome-scale metabolic model of Borrelia garinii (strain PBi): 3 reactions and 3 genes.
The model assigns no subsystems; reactions are grouped by the KEGG pathway of their KEGG reaction, so a group may be only a fragment of its pathway. Arrows are two-way because the pipeline did not curate directions.

1. butanoyl-CoA:acetyl-CoA C-butanoyltransferase, EC 2.3.1.155, 2.3.1.16, 2.3.1.9
   CoA + 3-oxohexanoyl-CoA <-> acetyl-CoA(4-) + butanoyl-CoA  (intracellular)
   Genes: BG_RS00530 [BG0110]
   KEGG R01177

2. Acetyl-CoA:acetyl-CoA C-acetyltransferase, EC 2.3.1.16, 2.3.1.9
   CoA + acetoacetyl-CoA(4-) <-> 2 acetyl-CoA(4-)  (intracellular)
   Genes: BG_RS00530 [BG0110]
   KEGG R00238

3. Palmitate:CoA ligase (AMP-forming), EC 6.2.1.12, 6.2.1.3
   diphosphate(3-) + AMP + palmitoyl-CoA <-> palmitate + CoA + ATP  (intracellular)
   Genes: BG_RS00670 [BG0139] or BG_RS02950 [BG0606]
   KEGG R01280

Subsystem: Fatty acid degradation